Organism: Aliiruegeria lutimaris. Proteins placed by automatic annotation (unreviewed entries).

Other members. Genes: efp (SAMN04488026_100261, A0A1G8JVG9)

Pathway: polypeptide chain elongation (protein biosynthesis) in Aliiruegeria lutimaris.
